Organism: Tripterygium wilfordii
Source: MapMan bin assignment (PLAZA 5.0)

Genes assigned to this bin (1):
- TWI36G0679

MapMan bin: Cytoskeleton organisation > microfilament network > actin polymerisation > actin capping protein heterodimer > component alpha
Identifier: 20.2.2.7.1
Parent bin: Cytoskeleton organisation > microfilament network > actin polymerisation > actin capping protein heterodimer
